MapMan bin: Redox homeostasis > ascorbate-based redox regulation > ascorbate metabolism > L-gulose and D-gluconorate biosynthesis pathways
Species: Carpinus fangiana
Database: MapMan bin assignment (PLAZA 5.0)
Identifier: 10.5.6.2
Parent bin: Redox homeostasis > ascorbate-based redox regulation > ascorbate metabolism
Child terms with annotated genes: Redox homeostasis > ascorbate-based redox regulation > ascorbate metabolism > L-gulose and D-gluconorate biosynthesis pathways > L-gulono-1,4-lactone oxidase (GULLO) (3)

Redox homeostasis > ascorbate-based redox regulation > ascorbate metabolism > L-gulose and D-gluconorate biosynthesis pathways > L-gulono-1,4-lactone oxidase (GULLO) (3):
Cfa013354, Cfa003746, Cfa003745
